MAPK signaling pathway - yeast - Penicillium rubens
KEGG pathway pcs04011
Organism: Penicillium rubens (Eukaryotes > Fungi > Ascomycetes > Eurotiomycetes)
Genes are placed on KEGG's reference pathway by orthology. The organism may not use every step.
Class: Environmental Information Processing > Signal transduction

Interactions and regulation (reference wiring, genes placed by orthology)
- Key: -> activation, -| inhibition, => induced expression, =| repressed expression, --- binding, -+- dissociation, ..> indirect effect, -/- lost interaction, ... state change.
- N7525_003538 [BEM1] --- N7525_005347 [CDC42]; N7525_001498 [PAK1]
- N7525_005347 [CDC42] -> N7525_001498 [PAK1]
- N7525_001498 [PAK1] -> N7525_008270 [STE11] (phosphorylation)
- N7525_008270 [STE11] -> N7525_009235 [STE7] (phosphorylation)
- N7525_009235 [STE7] -> N7525_006025 [ERK] (phosphorylation)
- N7525_006025 [ERK] -> N7525_001851 [STE12] (phosphorylation)
- N7525_001851 [STE12] --- N7525_003965 [MCM1]
- N7525_006579 [STE50] --- N7525_008270 [STE11]
- N7525_000524 [MSG5] -| N7525_006025 [ERK] (dephosphorylation)
- the complex of N7525_010715 [GNG] + N7525_007209 [GNB1] -> N7525_001498 [PAK1]
- N7525_000876 [PDPK1] -> N7525_007180 [PRKCA] (phosphorylation)
- N7525_007180 [PRKCA] -> N7525_003244 [BCK1] (phosphorylation)
- N7525_003244 [BCK1] -> N7525_000281 [MKK1_2] (phosphorylation)
- N7525_000281 [MKK1_2] -> N7525_005828 [MAPK7] (phosphorylation)
- N7525_005828 [MAPK7] -> N7525_008770 [RLM1] (phosphorylation)
- N7525_005828 [MAPK7] -| N7525_005271 [MIH1] (indirect effect)
- N7525_005271 [MIH1] -> N7525_001585 [CDC28] (dephosphorylation)
- N7525_008770 [RLM1] => N7525_005806 [1,3-beta-glucan synthase]
- N7525_000524 [MSG5] -| N7525_005828 [MAPK7] (dephosphorylation)
- N7525_004741 [ROM1_2] -> N7525_000191 [RHOA]
- N7525_000191 [RHOA] -> N7525_007180 [PRKCA]
- N7525_005347 [CDC42] -> N7525_001498 [PAK1]
- N7525_005347 [CDC42] --- N7525_006579 [STE50]
- N7525_001498 [PAK1] -> N7525_008270 [STE11] (phosphorylation)
- N7525_008270 [STE11] -> N7525_010349 [PBS2] (phosphorylation)
- N7525_010349 [PBS2] -> N7525_002737 [P38] group (N7525_002737 [P38], N7525_003001 [P38], N7525_003393 [P38], N7525_007426 [P38], N7525_007429 [P38], N7525_007436 [P38]) (phosphorylation)
- N7525_002737 [P38] group -| N7525_003220 [SKO1]; N7525_007141 [PRMT5] (phosphorylation)
- N7525_007141 [PRMT5] -| N7525_003637 [SWE1]
- N7525_003637 [SWE1] -| N7525_001585 [CDC28] (phosphorylation)
- N7525_002676 [SSK2] -> N7525_010349 [PBS2] (phosphorylation)
- N7525_006868 [PTC1] -| N7525_002737 [P38] group (dephosphorylation)
- N7525_005347 [CDC42] -> N7525_001498 [PAK1]; N7525_000169 [YWHAE]/N7525_000602 [YWHAE]
- N7525_000169 [YWHAE]/N7525_000602 [YWHAE] -> N7525_001498 [PAK1]
- N7525_006579 [STE50] -> N7525_008270 [STE11]
- N7525_001851 [STE12] --- N7525_010788 [TEAD]

Genes
- N7525_004169: uncharacterized protein [K00006; EC 1.1.1.8]
- N7525_009045: uncharacterized protein [K00006; EC 1.1.1.8]
- N7525_005806: uncharacterized protein [K00706; EC 2.4.1.34]
- N7525_009308: uncharacterized protein [K00888; EC 2.7.1.67]
- N7525_009217: uncharacterized protein [K00889; EC 2.7.1.68]
- N7525_000188: uncharacterized protein [K02218; EC 2.7.11.1]
- N7525_007141: uncharacterized protein [K02516; EC 2.1.1.320]
- N7525_005271: uncharacterized protein [K02555; EC 3.1.3.48]
- N7525_007180: uncharacterized protein [K02677; EC 2.7.11.13]
- N7525_003637: uncharacterized protein [K03114; EC 2.7.11.1]
- N7525_002101: uncharacterized protein [K03781; EC 1.11.1.6]
- N7525_002542: uncharacterized protein [K03781; EC 1.11.1.6]
- N7525_003536: uncharacterized protein [K03781; EC 1.11.1.6]
- N7525_004249: uncharacterized protein [K03781; EC 1.11.1.6]
- N7525_009044: uncharacterized protein [K03781; EC 1.11.1.6]
- N7525_010571: uncharacterized protein [K03781; EC 1.11.1.6]
- N7525_011112: uncharacterized protein [K03781; EC 1.11.1.6]
- N7525_006025: uncharacterized protein [K04371; EC 2.7.11.24]
- N7525_005347: Small GTPase superfamily Ras type [K04393]
- N7525_001498: uncharacterized protein [K04409; EC 2.7.11.1]
- N7525_002737: uncharacterized protein [K04441; EC 2.7.11.24]
- N7525_003001: uncharacterized protein [K04441; EC 2.7.11.24]
- N7525_003393: uncharacterized protein [K04441; EC 2.7.11.24]
- N7525_007426: uncharacterized protein [K04441; EC 2.7.11.24]
- N7525_007429: Mitogen-activated protein kinase hog1 [K04441; EC 2.7.11.24]
- N7525_007436: mitogen-activated protein kinase HOG1 [K04441; EC 2.7.11.24]
- N7525_005828: uncharacterized protein [K04464; EC 2.7.11.24]
- N7525_000191: uncharacterized protein [K04513]
- N7525_007209: uncharacterized protein [K04536]
- N7525_001585: uncharacterized protein [K04563; EC 2.7.11.22]
- N7525_000876: uncharacterized protein [K06276; EC 2.7.11.1]
- N7525_000169: uncharacterized protein [K06630]
- N7525_000602: uncharacterized protein [K06630]
- N7525_010715: uncharacterized protein [K07973]
- N7525_000281: uncharacterized protein [K08294; EC 2.7.12.2]
- N7525_003220: uncharacterized protein [K09051]
- N7525_008770: uncharacterized protein [K09265]
- N7525_010788: uncharacterized protein [K09448]
- N7525_011407: uncharacterized protein [K10591; EC 2.3.2.26]
- N7525_001851: uncharacterized protein [K11215]
- N7525_009235: uncharacterized protein [K11226; EC 2.7.12.2]
- N7525_010349: uncharacterized protein [K11227; EC 2.7.12.2]
- N7525_008270: uncharacterized protein [K11228; EC 2.7.11.25]
- N7525_003244: uncharacterized protein [K11229; EC 2.7.11.25]
- N7525_002676: uncharacterized protein [K11230; EC 2.7.11.25]
- N7525_003538: uncharacterized protein [K11237]
- N7525_000524: uncharacterized protein [K11240; EC 3.1.3.48]
- N7525_003965: uncharacterized protein [K12412]
- N7525_006868: uncharacterized protein [K19704; EC 3.1.3.16]
- N7525_006579: uncharacterized protein [K19841]
- N7525_004741: uncharacterized protein [K19842]
